KBase model GCF_001023575.1: Phenylalanine, tyrosine and tryptophan biosynthesis
Organism: Actinobacteria bacterium IMCC26256
19 reactions and 15 genes.
The model file names no subsystems; reactions are grouped by the subsystem or pathway that their identifiers have in BiGG, VMH, KEGG or MetaCyc, so a group may be only a fragment of its pathway.

reaction | equation | compartment | EC | gene rule | PMID
rxn00526_c0: L-arogenate:NADP+ oxidoreductase | NADP + Pretyrosine → NADPH + CO2 + L-Tyrosine | cytosol | 1.3.1.78, 1.3.1.79 | IMCC26256_RS05500 | -
rxn01740_c0: Shikimate:NADP+ 3-oxidoreductase | NADP + Shikimate ⇌ NADPH + H+ + 3-Dehydroshikimate | cytosol | 1.1.1.25, 1.1.1.282 | IMCC26256_RS04975 | -
rxn01332_c0: Phosphoenolpyruvate:D-erythrose-4-phosphate C-(1-carboxyvinyl)transferase (phosphate hydrolysing, 2-carboxy-2-oxoethyl-forming) | H2O + Phosphoenolpyruvate + D-Erythrose4-phosphate → Phosphate + DAHP | cytosol | 2.5.1.54, 4.1.2.15 | IMCC26256_RS08645 | -
rxn02212_c0: 2-Dehydro-3-deoxy-D-arabino-heptonate 7-phosphate phosphate-lyase (cyclyzing) | DAHP → Phosphate + 5-Dehydroquinate | cytosol | 4.2.3.4 | IMCC26256_RS05050 | -
rxn02213_c0: 3-Dehydroquinate hydro-lyase | 5-Dehydroquinate → H2O + 3-Dehydroshikimate | cytosol | 4.2.1.10 | IMCC26256_RS05055 | -
rxn00525_c0: L-arogenate:NAD+ oxidoreductase | NAD + Pretyrosine → NADH + CO2 + L-Tyrosine | cytosol | 1.3.1.43, 1.3.1.79 | IMCC26256_RS05500 | -
rxn01739_c0: ATP:shikimate 3-phosphotransferase | ATP + Shikimate → ADP + H+ + 3-phosphoshikimate | cytosol | 2.7.1.71 | - | -
rxn02476_c0: Phosphoenolpyruvate:3-phosphoshikimate 5-O-(1-carboxyvinyl)-transferase | Phosphoenolpyruvate + 3-phosphoshikimate ⇌ Phosphate + 5-O--1-Carboxyvinyl-3-phosphoshikimate | cytosol | 2.5.1.19 | IMCC26256_RS05505 | -
rxn01255_c0: 5-O-(1-Carboxyvinyl)-3-phosphoshikimate phosphate-lyase (chorismate-forming) | 5-O--1-Carboxyvinyl-3-phosphoshikimate → Phosphate + Chorismate | cytosol | 4.2.3.5 | IMCC26256_RS05040 | -
rxn00727_c0: Chorismate pyruvate-lyase (amino-accepting) | L-Glutamine + Chorismate → Pyruvate + L-Glutamate + H+ + Anthranilate | cytosol | 4.1.3.27 | IMCC26256_RS00210 and IMCC26256_RS06170 | -
rxn00791_c0: N-(5-Phospho-D-ribosyl)anthranilate:pyrophosphate phosphoribosyl-transferase | Anthranilate + PRPP → PPi + H+ + N-5-phosphoribosyl-anthranilate | cytosol | 2.4.2.18 | IMCC26256_RS06955 | -
rxn02508_c0: N-(5-Phospho-beta-D-ribosyl)anthranilate ketol-isomerase | N-5-phosphoribosyl-anthranilate → 1-(2-carboxyphenylamino)-1-deoxyribulose 5-phosphate | cytosol | 5.3.1.24 | - | -
rxn02507_c0: 1-(2-Carboxyphenylamino)-1-deoxy-D-ribulose-5-phosphate carboxy-lyase(cyclizing) | H+ + 1-(2-carboxyphenylamino)-1-deoxyribulose 5-phosphate → H2O + CO2 + Indoleglycerol phosphate | cytosol | 4.1.1.48 | IMCC26256_RS06160 | -
rxn01682_c0: (1S,2R)-1-C-(indol-3-yl)glycerol 3-phosphate D-glyceraldehyde-3-phosphate-lyase | Indoleglycerol phosphate ⇌ Glyceraldehyde3-phosphate + indol | cytosol | 4.1.2.8, 4.2.1.20 | IMCC26256_RS06145 and IMCC26256_RS06150 | -
rxn00474_c0: L-serine hydro-lyase (adding indole; L-tryptophan-forming) | L-Serine + indol → H2O + L-Tryptophan | cytosol | 4.2.1.122, 4.2.1.20 | IMCC26256_RS06145 and IMCC26256_RS06150 | -
rxn01256_c0: Chorismate pyruvatemutase | Chorismate → Prephenate | cytosol | 5.4.99.5 | IMCC26256_RS05495 | -
rxn01000_c0: prephenate hydro-lyase (decarboxylating; phenylpyruvate-forming) | H+ + Prephenate → H2O + CO2 + Phenylpyruvate | cytosol | 4.2.1.51, 4.2.1.91 | IMCC26256_RS00430 | -
rxn01269_c0: Prephenate:NADP+ oxidoreductase(decarboxylating) | NADP + Prephenate → NADPH + CO2 + p-hydroxyphenylpyruvate | cytosol | 1.3.1.13 | - | -
rxn00726_c0: chorismate pyruvate-lyase (amino-accepting; anthranilate-forming) | NH3 + Chorismate → H2O + Pyruvate + H+ + Anthranilate | cytosol | 4.1.3.27 | IMCC26256_RS06170 and IMCC26256_RS00210 | -

Genes: IMCC26256_RS06145, IMCC26256_RS06150, IMCC26256_RS05500, IMCC26256_RS05050, IMCC26256_RS00210, IMCC26256_RS06170, IMCC26256_RS05495, IMCC26256_RS04975, IMCC26256_RS00430, IMCC26256_RS05040, IMCC26256_RS06955, IMCC26256_RS05505, IMCC26256_RS05055, IMCC26256_RS08645, IMCC26256_RS06160